Cholesterol metabolism - Peromyscus maniculatus bairdii (prairie deer mouse)
KEGG pathway pmav04979
Organism: Peromyscus maniculatus bairdii (prairie deer mouse) (Eukaryotes > Animals > Mammals > Rodents)
The steps and any description are KEGG's general ones. This genome's genes are matched to them by orthology.
Only part of this genome's gene assignments is listed here.
Class: Organismal Systems > Digestive system

[Interactions and regulation (reference wiring, genes placed by orthology)]
* Angptl3 inhibits Lpl.
* Apob binds Sort1.
* Apoe binds Lrp1/Lrp2.
* Lrpap1 inhibits Lrp1/Lrp2.
* Vdac1/Vdac2/Vdac3 binds Tspo.
* Tspo binds Vdac1/Vdac2/Vdac3.
* Vdac1/Vdac2/Vdac3 binds Star.
* Sort1 binds Apob.

[Genes]
* Cyp27a1 (102909647): cholestanetriol 26-monooxygenase [K00488; EC 1.14.15.15]
* Cyp7a1 (102914255): cholesterol 7alpha-monooxygenase [K00489; EC 1.14.14.23]
* Lcat (102924879): lecithin-cholesterol acyltransferase [K00650; EC 2.3.1.43]
* Lipa (102912588): lysosomal acid lipase/cholesteryl ester hydrolase [K01052; EC 3.1.1.13]
* Lpl (102909319): lipoprotein lipase [K01059; EC 3.1.1.34]
* Apoe (102911467): apolipoprotein E [K04524]
* Lrp1 (102919962): (RefSeq) prolow-density lipoprotein receptor-related protein 1 [K04550]
* Abca1 (102903777): ATP-binding cassette, subfamily A (ABC1), member 1 [K05641]
* Abcb11 (102920587): ATP-binding cassette, subfamily B (MDR/TAP), member 11 [K05664]
* Abcg5 (102903834): ATP-binding cassette, subfamily G (WHITE), member 5 (sterolin 1) [K05683]
* Abcg8 (102903332): ATP-binding cassette, subfamily G (WHITE), member 8 (sterolin 2) [K05684]
* Tspo (102921250): translocator protein [K05770]
* Vdac1 (102904499): voltage-dependent anion channel protein 1 [K05862]
* Vapa (102903653): vesicle-associated membrane protein-associated protein A [K06096]
* Lrp2 (102906054): low density lipoprotein-related protein 2 [K06233]
* Cd36 (102926957): (RefSeq) platelet glycoprotein 4 [K06259]
* Apoc3 (102925779): apolipoprotein C-III [K08759]
* Apoa4 (102926090): apolipoprotein A-IV [K08760]
* Pltp (102917283): phospholipid transfer protein [K08761]
* Mylip (102906571): E3 ubiquitin-protein ligase MYLIP [K10637; EC 2.3.2.27]
* Vapb (102904533): vesicle-associated membrane protein-associated protein B [K10707]
* Sort1 (102913924): sortilin [K12388]
* Pcsk9 (102917977): proprotein convertase subtilisin/kexin type 9 [K13050; EC 3.4.21.-]
* Npc2 (102924024): Niemann-Pick C2 protein [K13443]
* Scarb1 (102921078): scavenger receptor class B, member 1 [K13885]
* Nceh1 (102902846): neutral cholesterol ester hydrolase 1 [K14349; EC 3.1.1.-]
* Apob (102908154): apolipoprotein B [K14462]
* Vdac2 (102923946): voltage-dependent anion channel protein 2 [K15040]
* Vdac3 (102912780): voltage-dependent anion channel protein 3 [K15041]
* Star (102923328): steroidogenic acute regulatory protein, mitochondrial [K16931]
* Osbpl5 (102908445): oxysterol-binding protein-related protein 5 [K20464]
* Lipg (102912732): endothelial lipase [K22284; EC 3.1.1.3]
* Angptl3 (102907193): angiopoietin-like 3 [K22288]
* Lrpap1 (102923415): alpha-2-macroglobulin receptor-associated protein [K22290]
